Organism: Dyella monticola. Proteins placed by automatic annotation (unreviewed entries).

Sub-pathway: chorismate from D-erythrose 4-phosphate and phosphoenolpyruvate
Step 1 of 7: 3-deoxy-7-phosphoheptulonate synthase (EC 2.5.1.54). Genes: DWU98_03235 (A0A370X9M6)
  D-erythrose 4-phosphate + phosphoenolpyruvate + H2O = 7-phospho-2-dehydro-3-deoxy-D-arabino-heptonate + phosphate [RHEA:14717]
Step 2 of 7: 3-dehydroquinate synthase (EC 4.2.3.4). Genes: aroB (DWU98_01275, A0A370X8M5)
  7-phospho-2-dehydro-3-deoxy-D-arabino-heptonate = 3-dehydroquinate + phosphate [RHEA:21968]
Step 3 of 7: 3-dehydroquinate dehydratase (EC 4.2.1.10). Genes: aroQ (DWU98_14730, A0A370WVJ3), DWU98_02960 (A0A370X9H7)
  3-dehydroquinate = 3-dehydroshikimate + H2O [RHEA:21096]
Step 4 of 7: shikimate dehydrogenase (NADP(+)) (EC 1.1.1.25). Genes: aroE (DWU98_10360, A0A370X095)
  shikimate + NADP(+) = 3-dehydroshikimate + NADPH + H(+) [RHEA:17737]
Step 5 of 7: shikimate kinase (EC 2.7.1.71). Genes: aroK (DWU98_01280, A0A370X9K5)
  shikimate + ATP = 3-phosphoshikimate + ADP + H(+) [RHEA:13121]
Step 6 of 7: 3-phosphoshikimate 1-carboxyvinyltransferase (EC 2.5.1.19). Genes: aroA (DWU98_05705, A0A370X611)
  3-phosphoshikimate + phosphoenolpyruvate = 5-O-(1-carboxyvinyl)-3-phosphoshikimate + phosphate [RHEA:21256]
Step 7 of 7: chorismate synthase (EC 4.2.3.5). Genes: aroC (DWU98_15475, A0A370WV05)
  5-O-(1-carboxyvinyl)-3-phosphoshikimate = chorismate + phosphate [RHEA:21020]

Pathway: chorismate biosynthesis (metabolic intermediate biosynthesis) in Dyella monticola.
